D-glycero-D-manno-heptose 7-phosphate biosynthesis in Sulfuritalea hydrogenivorans sk43H

Class: Carbohydrate biosynthesis. Proteins placed by automatic annotation (unreviewed entries).

Sub-pathway: D-glycero-alpha-D-manno-heptose 7-phosphate and D-glycero-beta-D-manno-heptose 7-phosphate from sedoheptulose 7-phosphate
Step 1 of 1: D-sedoheptulose-7-phosphate isomerase (EC 5.3.1.28). Genes: gmhA (SUTH_02909, W0SLM9)
  2 D-sedoheptulose 7-phosphate = D-glycero-alpha-D-manno-heptose 7-phosphate + D-glycero-beta-D-manno-heptose 7-phosphate [RHEA:27489]
